Peptidyl-diphthamide biosynthesis in Lachancea mirantina

Class: Protein modification. Proteins placed by automatic annotation (unreviewed entries).

Member: 2-(3-amino-3-carboxypropyl)histidine synthase (EC 2.5.1.108). Genes: LAMI_0E04236G (A0A1G4JK86)
  L-histidyl-[translation elongation factor 2] + S-adenosyl-L-methionine = 2-[(3S)-amino-3-carboxypropyl]-L-histidyl-[translation elongation factor 2] + S-methyl-5'-thioadenosine + H(+) [RHEA:36783]
Member: diphthine methyl ester synthase (EC 2.1.1.314). Genes: LAMI_0D00430G (A0A1G4J847)
  2-[(3S)-amino-3-carboxypropyl]-L-histidyl-[translation elongation factor 2] + 4 S-adenosyl-L-methionine = diphthine methyl ester-[translation elongation factor 2] + 4 S-adenosyl-L-homocysteine + 3 H(+) [RHEA:42652]
Member. Genes: LAMI_0B02476G (A0A1G4IUL9)
  [3Fe-4S](1+)-[protein] + Fe(2+)-[Dph3] = [3Fe-4S](0)-[protein] + Fe(3+)-[Dph3] [RHEA:71235]
  2 [3Fe-4S](0)-[protein] + 2 Fe(2+)-[Dph3] + NADH = 2 [4Fe-4S](1+)-[protein] + 2 [Dph3] + NAD(+) + H(+) [RHEA:71239]
Other members. Genes: LAMI_0F02828G (A0A1G4JWW6), LAMI_0H02058G (A0A1G4KE79)
